2508867.3 (emmamglass/ProbioticsAndWomensHealth): Sulfur metabolism
Organism: Prevotella brunnea
3 reactions and 2 genes.
The model file names no subsystems; reactions are grouped by the subsystem or pathway that their identifiers have in BiGG, VMH, KEGG or MetaCyc, so a group may be only a fragment of its pathway.
The model names genes by KEGG entries, such as pit:PIN17_0349. These are probably homologs, not this organism's own genes.

1. 3'-Phospho-5'-Adenylyl Sulfate 3'-Phosphohydrolase (rxn33222_c), EC 3.1.3.7
   3-phosphoadenylylsulfate + H2O → Phosphate + APS  (cytosol)
   Genes: pit:PIN17_0349

2. thiosulfate:6-decylubiquinone oxidoreductase (rxn04961_c), EC 1.8.5.2
   Decylubiquinone + 2 H2S2O3 ⇌ Decylubiquinol + Tetrathionate  (cytosol)
   Genes: aqd:D1816_22010

3. L-Homocysteine Hydrogen-Sulfide-Lyase (Deaminating; 2-Oxobutanoate-Forming) (rxn00949_c), EC 4.4.1.2
   H2O + Homocysteine → NH3 + H+ + 2-Oxobutyrate + H2S  (cytosol)

Genes: pit:PIN17_0349, aqd:D1816_22010